IMP biosynthesis via salvage pathway in Streptomyces calidiresistens

Class: Purine metabolism. Proteins placed by automatic annotation (unreviewed entries).

Sub-pathway: IMP from hypoxanthine
Step 1 of 1: hypoxanthine phosphoribosyltransferase (EC 2.4.2.8). Genes: hpt (FOE67_12825, A0A7W3T3W0)
  IMP + diphosphate = hypoxanthine + 5-phospho-alpha-D-ribose 1-diphosphate [RHEA:17973]
  GMP + diphosphate = guanine + 5-phospho-alpha-D-ribose 1-diphosphate [RHEA:25424]
